KBase model GCF_001305615.1: Glycolysis / Gluconeogenesis
Organism: Actibacterium sp. EMB200-NS6
19 reactions and 37 genes.
The model file names no subsystems; reactions are grouped by the subsystem or pathway that their identifiers have in BiGG, VMH, KEGG or MetaCyc, so a group may be only a fragment of its pathway.

reaction | equation | compartment | EC | gene rule | PMID
ATP:oxaloacetate carboxy-lyase (transphosphorylating;phosphoenolpyruvate-forming) | ATP + Oxaloacetate → ADP + CO2 + Phosphoenolpyruvate | cytosol | 4.1.1.49 | TQ29_RS01750 | -
ATP:pyruvate 2-O-phosphotransferase | ATP + Pyruvate ⇌ ADP + Phosphoenolpyruvate + H+ | cytosol | 2.7.1.40 | TQ29_RS15095 | -
2-phospho-D-glycerate hydro-lyase (phosphoenolpyruvate-forming) | 2-Phospho-D-glycerate ⇌ H2O + Phosphoenolpyruvate | cytosol | 4.2.1.11 | TQ29_RS08255 | -
(S)-Lactate:NAD+ oxidoreductase | NAD + L-Lactate ⇌ NADH + Pyruvate + H+ | cytosol | 1.1.1.27 | TQ29_RS03825 and TQ29_RS05980 | -
pyruvate:thiamin diphosphate acetaldehydetransferase (decarboxylating) | Pyruvate + TPP + H+ → CO2 + 2-Hydroxyethyl-ThPP | cytosol | 1.2.4.1, 2.2.1.6, 4.1.1.1 | (TQ29_RS10480 and TQ29_RS10485) or TQ29_RS19175 or (TQ29_RS08200 and TQ29_RS08205) | -
2-(alpha-Hydroxyethyl)thiamine diphosphate:lipoamide | Lipoamide + 2-Hydroxyethyl-ThPP ⇌ TPP + S-Acetyldihydrolipoamide | cytosol | 1.2.4.1 | TQ29_RS19175 or (TQ29_RS08200 and TQ29_RS08205) | -
acetyl-CoA:enzyme N6-(dihydrolipoyl)lysine S-acetyltransferase | Acetyl-CoA + Dihydrolipoamide ⇌ CoA + S-Acetyldihydrolipoamide | cytosol | 2.3.1.12 | TQ29_RS08195 and TQ29_RS15570 | -
ATP:beta-D-glucose 6-phosphotransferase | ATP + beta-D-Glucose ⇌ ADP + H+ + beta-D-Glucose 6-phosphate | cytosol | 2.7.1.1, 2.7.1.2 | TQ29_RS07605 | -
beta-D-Glucose 6-phosphate ketol-isomerase | beta-D-Glucose 6-phosphate ⇌ D-fructose-6-phosphate | cytosol | 5.3.1.9 | TQ29_RS07795 | -
alpha-D-Glucose 6-phosphate ketol-isomerase | D-glucose-6-phosphate ⇌ beta-D-Glucose 6-phosphate | cytosol | 5.1.3.15, 5.3.1.9 | TQ29_RS07795 | -
2-Phospho-D-glycerate 2,3-phosphomutase | 2-Phospho-D-glycerate ⇌ 3-Phosphoglycerate | cytosol | 5.4.2.1, 5.4.2.11, 5.4.2.12 | TQ29_RS01195 | -
ATP:3-phospho-D-glycerate 1-phosphotransferase | ATP + 3-Phosphoglycerate ⇌ ADP + 1,3-Bisphospho-D-glycerate | cytosol | 2.7.2.3 | TQ29_RS08220 and TQ29_RS11260 | -
D-Glyceraldehyde-3-phosphate:NAD+ oxidoreductase(phosphorylating) | NAD + Phosphate + Glyceraldehyde3-phosphate ⇌ NADH + H+ + 1,3-Bisphospho-D-glycerate | cytosol | 1.2.1.12, 1.2.1.59 | TQ29_RS07575 and TQ29_RS11255 and TQ29_RS10770 and TQ29_RS10760 | -
D-Glyceraldehyde-3-phosphate:NADP+ oxidoreductase(phosphorylating) | NADPH + H+ + 1,3-Bisphospho-D-glycerate → NADP + Phosphate + Glyceraldehyde3-phosphate | cytosol | 1.2.1.13, 1.2.1.59 | TQ29_RS11255 and TQ29_RS10770 and TQ29_RS10760 | -
D-glyceraldehyde-3-phosphate aldose-ketose-isomerase | Glyceraldehyde3-phosphate ⇌ Glycerone-phosphate | cytosol | 5.3.1.1 | TQ29_RS11045 | -
Ethanol:NAD+ oxidoreductase | NAD + Ethanol ⇌ NADH + H+ + Acetaldehyde | cytosol | 1.1.1.1, 1.1.1.71 | TQ29_RS00595 and TQ29_RS18885 and TQ29_RS17645 | -
Acetaldehyde:NAD+ oxidoreductase | H2O + NAD + Acetaldehyde → NADH + Acetate + 2 H+ | cytosol | 1.2.1.3, 1.2.1.5 | TQ29_RS20005 and TQ29_RS05635 and TQ29_RS14535 and TQ29_RS11675 and TQ29_RS05670 and TQ29_RS16825 and TQ29_RS16440 and TQ29_RS11930 | -
Acetate:CoA ligase (AMP-forming) | ATP + CoA + Acetate ⇌ PPi + AMP + Acetyl-CoA + H+ | cytosol | 6.2.1.1 | TQ29_RS13025 and TQ29_RS08835 and TQ29_RS04300 | -
alpha-D-Glucose 1-phosphate 1,6-phosphomutase | Glucose-1-phosphate ⇌ D-glucose-6-phosphate | cytosol | 5.4.2.2, 5.4.2.5 | TQ29_RS12850 | -